Renin Angiotensin System and Bradykinin pathways in COVID-19
Equus caballus pathway, WikiPathways WP4969
This pathway was inferred from Homo sapiens pathway WP4969.gpml (WP4969_r142202) with a 97.0% conversion rate.
Classified as: vascular associated smooth muscle cell; COVID-19; disease pathway

This pathway describes imbalances in the Renin Angiotensin System and Bradykinin pathways in COVID-19. 
The expression of several genes in these pathways is affected in by SARS-CoV-2. SERPING1 is downregulated, which cancels the suppression of F12 of the intrinsic coagulation cascade, resulting in the production of bradykinin from kallikrein and KNG. ACE is downregulated, which increases bradykinin levels. ACE2 is upregulated, ACE is downregulated, which causes an increase in Angiotensin 1-9 and sensitization of bradykinin receptors. NFkappaB is suppressed by SARS-Cov-2, decreasing its binding to the ACE promoter and subsequent transcription.

The result of a hyperactive bradykinin system is vasodilation to the point of vascular leakage and infiltration of inflammatory cells.

The pathway is based on Figure 2A from Garvin et al..

Steps of the pathway (the order is not curated; it follows the arrows of the diagram):
1. SERPING1 -| F12
2. F12 -> KLK1
3. F12 -> [Complement and Coagulation Cascades] (PMID 33065209, 32562843)
4. KLK1 -> [Kallikrein-Kinin System]
5. [Kallikrein-Kinin System] -> KNG1
6. KNG1 => KLKB1
7. KLKB1 -> Bradykinin
8. Bradykinin -> bradykinin, des-arg(9) (catalysed by CPN1)
9. Bradykinin binds BDKRB2
10. bradykinin, des-arg(9) -> ACE
11. bradykinin, des-arg(9) <-> L-arginine
12. bradykinin, des-arg(9) binds BDKRB1
13. ACE -> [Degradation]
14. L-arginine -> Ca²⁺ [blood vessel]
15. BDKRB1 -> Inflammatory mediators (Prostaglandin E2, Prostaglandin I2, IL1A, IL1B)
16. Inflammatory mediators (Prostaglandin E2, Prostaglandin I2, IL1A, IL1B) -> (Prostaglandin E2, Prostaglandin I2, IL1A, IL1B) (dashed line)
17. BDKRB2 -> NOS1 [blood vessel]
18. BDKRB2 -> NOS3 [blood vessel]
19. CYP24A1 -> Vitamin D3 (promoted by CYP3A94 (CYP3A97))
20. (Vitamin D3, VDR) -| REN
21. AGT -> Angiotensin I (catalysed by REN)
22. Angiotensin I => Angiotensin II (catalysed by ACE; PMID 33375371)
23. Angiotensin I => Ang 1-9 (catalysed by ACE2)
24. Angiotensin II -> SERPINE1
25. Angiotensin II -> AGTR1
26. SERPINE1 -> [Complement and Coagulation Cascades] (PMID 33375371)
27. AGTR1 -> Aldosterone
28. Aldosterone -> ACE (PMID 33375371)
29. ACE -| Bradykinin (PMID 33375371)
30. Ang 1-9 => Ang 1-7 (catalysed by ACE)
31. Ang 1-9 -> AGTR2
32. AGTR2 -> BDKRB2
33. (TNF, IL1A, NFKB1, IL1B) stimulates BDKRB1
34. ACE2 -| bradykinin, des-arg(9)
35. Arachidonic acid [blood vessel] -> CYP3A94 (CYP3A97) [blood vessel]
36. CYP3A94 (CYP3A97) [blood vessel] -> 20-HETE [blood vessel]
37. L-arginine [blood vessel] => nitric oxide [blood vessel] (catalysed by NOS3 [blood vessel], NOS1 [blood vessel])
38. nitric oxide [blood vessel] is linked to nitric oxide [vascular smooth muscle cell]
39. nitric oxide [vascular smooth muscle cell] stimulates NPR1 [vascular smooth muscle cell]
40. MAPK1 [blood vessel] -> NFKB1 [blood vessel]
41. NFKB1 [blood vessel] -> ACE
42. Guanosine triphosphate [vascular smooth muscle cell] => Cyclic guanosine monophosphate [vascular smooth muscle cell] (catalysed by NPR1 [vascular smooth muscle cell]; PMID 10320667)
43. Cyclic guanosine monophosphate [vascular smooth muscle cell] stimulates PRKG1 [vascular smooth muscle cell]
44. PRKG1 [vascular smooth muscle cell] stimulates MLCP [vascular smooth muscle cell]
45. PRKG1 [vascular smooth muscle cell] -| RHOA [vascular smooth muscle cell]
46. MLCP [vascular smooth muscle cell] -> [Relaxation] [vascular smooth muscle cell] (dashed line; PMID 1336455)
47. RHOA [vascular smooth muscle cell] binds ROCK1 [vascular smooth muscle cell]
48. ROCK1 [vascular smooth muscle cell] -| MLCP [vascular smooth muscle cell]

Gene products (29): SERPINE1, NFKB1, VDR, MAPK1, SERPING1, CYP24A1, KLK1, F12, KLKB1, AGTR1, CPN1, AGTR2, BDKRB1, KNG1, ACE, REN, ACE2, AGT, BDKRB2, CYP3A97, PRKG1, NPR1, RHOA, ROCK1, NOS1, NOS3, TNF, IL1A, IL1B

Small molecules: 20-HETE, Vitamin D3, bradykinin, des-arg(9), L-arginine, Aldosterone, Bradykinin, Angiotensin II, Angiotensin I, Ang 1-7, Ang 1-9, Arachidonic acid, Ca²⁺, Guanosine triphosphate, nitric oxide, Cyclic guanosine monophosphate, Prostaglandin E2, Prostaglandin I2

Linked pathways: Degradation; Kallikrein-Kinin System; Complement and Coagulation Cascades; Relaxation
Diagram labels: Increased plasminogen activator inhibitor-1 (PAI-1 coded by SERPINE1) to tissue/urokinase plasminogen activator (tPA/uPA) ratio leading to hypofibrinolysis; Sensitization; Blood vessel; Vascular smooth muscle cell
Notes on components:
- SERPINE1: SERPINE1 codes for plasminogen activator inhibitor-1 (PAI-1)
Literature for components:
- SERPINE1: PMID 33375371
- AGTR1: PMID 33375371
- AGTR2: PMID 18035185
- ACE2: PMID 18449520
- ACE: PMID 15174896
- NOS3: PMID 18086946
- ACE2: PMID 32526773
References:
- (2020) Endothelium Infection and Dysregulation by SARS-CoV-2: Evidence and Caveats in COVID-19 Viruses. PMID 33375371
- Batenburg WW et al. (2008) The (pro)renin receptor: a new addition to the renin-angiotensin system? Eur J Pharmacol. PMID 18417113
- Vianna RM et al. (1998) Characterization of the receptor and the mechanisms underlying the inflammatory response induced by des-Arg9-BK in mouse pleurisy. Br J Pharmacol. PMID 9489617
- Li P et al. (2008) Role of bradykinin, nitric oxide, and angiotensin II type 2 receptor in imidapril-induced angiogenesis. Hypertension. PMID 18086946
- Weir MR (2007) Effects of renin-angiotensin system inhibition on end-organ protection: can we do better? Clin Ther. PMID 18035185
- Bassett MH et al. (2004) The regulation of aldosterone synthase expression. Mol Cell Endocrinol. PMID 15134803
- Schwartz GL et al. (2004) Pharmacogenetics of antihypertensive drug responses. Am J Pharmacogenomics. PMID 15174896
- Huang Y et al. (2006) Renin increases mesangial cell transforming growth factor-beta1 and matrix proteins through receptor-mediated, angiotensin II-independent mechanisms. Kidney Int. PMID 16374430
- de Maat S et al. (2020) Impaired Breakdown of Bradykinin and Its Metabolites as a Possible Cause for Pulmonary Edema in COVID-19 Infection. Semin Thromb Hemost. PMID 32526773
- Garvin MR et al. (2020) A mechanistic model and therapeutic interventions for COVID-19 involving a RAS-mediated bradykinin storm eLife.
- Denninger JW et al. (1999) Guanylate cyclase and the .NO/cGMP signaling pathway. Biochim Biophys Acta. PMID 10320667
- Alessi D et al. (1992) The control of protein phosphatase-1 by targetting subunits. The major myosin phosphatase in avian smooth muscle is a novel form of protein phosphatase-1. Eur J Biochem. PMID 1336455
- Maron BA et al. (2008) Mineralocorticoid receptor antagonists and endothelial function. Curr Opin Investig Drugs. PMID 18729003
- Carvalho PR et al. (2020) The role of kallikrein-kinin and renin-angiotensin systems in COVID-19 infection. Peptides. PMID 33065209
- Ferreira AJ et al. (2008) Are we poised to target ACE2 for the next generation of antihypertensives? J Mol Med. PMID 18449520
- D'Alonzo D et al. (2020) COVID-19 and pneumonia: a role for the uPA/uPAR system. Drug Discov Today. PMID 32562843